Propanoate degradation in Caballeronia zhejiangensis

Class: Organic acid metabolism. Proteins placed by automatic annotation (unreviewed entries).

Member: aconitate hydratase (EC 4.2.1.3); 2-methylcitrate dehydratase (EC 4.2.1.79). Genes: prpD (BG60_16590, A0A656QD75)
  citrate = D-threo-isocitrate [RHEA:10336]
  (2S,3S)-2-methylcitrate = 2-methyl-cis-aconitate + H2O [RHEA:17725]
Member: aconitate hydratase (EC 4.2.1.3); 2-methylisocitrate dehydratase (EC 4.2.1.99). Genes: BG60_22855 (A0A656QG77)
  citrate = D-threo-isocitrate [RHEA:10336]
  (2S,3R)-3-hydroxybutane-1,2,3-tricarboxylate = 2-methyl-cis-aconitate + H2O [RHEA:17941]
Member: methylisocitrate lyase (EC 4.1.3.30). Genes: prpB (BG60_22995, A0A656QDQ7)
  (2S,3R)-3-hydroxybutane-1,2,3-tricarboxylate = pyruvate + succinate [RHEA:16809]
